Pathway: Lysine degradation - Croceibacterium atlanticum
KEGG pathway aay00310
Organism: Croceibacterium atlanticum (Prokaryotes > Bacteria > Alphaproteobacteria > Croceibacterium)
The steps and any description are KEGG's general ones. This genome's genes are matched to them by orthology.
Class: Metabolism > Amino acid metabolism

Reactions
* 5-Oxopentanoate <=> Glutarate. 5-Oxopentanoate + NAD+ + H2O <=> Glutarate + NADH + H+ (R02401, EC 1.2.1.20). Catalysed by succinate-semialdehyde dehydrogenase / glutarate-semialdehyde dehydrogenase: araE (WYH_02793), davD (WYH_01089).
* Glutaryl-CoA => Crotonoyl-CoA. Glutaryl-CoA + Electron-transferring flavoprotein <=> Crotonoyl-CoA + Reduced electron-transferring flavoprotein + CO2 (R02488, EC 1.3.8.6). Catalysed by glutaryl-CoA dehydrogenase: mmgC_2 (WYH_03226).
* Crotonoyl-CoA => (S)-3-Hydroxybutanoyl-CoA. (S)-3-Hydroxybutanoyl-CoA <=> Crotonoyl-CoA + H2O (R03026, EC 4.2.1.17). Catalysed by enoyl-CoA hydratase: echA8 (WYH_01742).
* Acetoacetyl-CoA => Acetyl-CoA. 2 Acetyl-CoA <=> CoA + Acetoacetyl-CoA (R00238, EC 2.3.1.9). Catalysed by acetyl-CoA C-acetyltransferase: thlA (WYH_00636).
* [Dihydrolipoyllysine-residue succinyltransferase] S-glutaryldihydrolipoyllysine => Glutaryl-CoA. Glutaryl-CoA + Enzyme N6-(dihydrolipoyl)lysine <=> CoA + [Dihydrolipoyllysine-residue succinyltransferase] S-glutaryldihydrolipoyllysine (R02571, EC 2.3.1.61). Catalysed by 2-oxoglutarate dehydrogenase E2 component (dihydrolipoamide succinyltransferase): sucB (WYH_00113).
* Enzyme N6-(dihydrolipoyl)lysine => Enzyme N6-(lipoyl)lysine. Enzyme N6-(dihydrolipoyl)lysine + NAD+ <=> Enzyme N6-(lipoyl)lysine + NADH + H+ (R07618, EC 1.8.1.4). Catalysed by dihydrolipoyl dehydrogenase: lpd_2 (WYH_01458), lpd_1 (WYH_00536), lpd3 (WYH_00112).
* 4-Trimethylammoniobutanal => 4-Trimethylammoniobutanoate. 4-Trimethylammoniobutanal + NAD+ + H2O <=> 4-Trimethylammoniobutanoate + NADH + H+ (R03283, EC 1.2.1.3). Catalysed by aldehyde dehydrogenase (NAD+): betB_2 (WYH_03336), alkH (WYH_02117), geoB (WYH_02889).
